ecModel_batch (Yeast-Species-GEMs, ec_Kluyveromyces_lactis_GEM): Phosphatidylinositol signaling system (part 2 of 2)
Organism: Kluyveromyces lactis
214 reactions and 18 genes.

- H2O + 1-phosphatidyl-1D-myo-inositol 3-phosphate (1-16:1, 2-18:1) -> 1-phosphatidyl-1D-myo-inositol (1-16:1, 2-18:1) + phosphate in the cell envelope. PI 3-P phosphatase (1-16:1, 2-18:1), cell envelope (EC 3.1.3.-, 3.1.3.36), encoded by KLLA0_F23551g [Q6CIW0_KLULA] or INP53 [YOR109W].
- ATP + 1-phosphatidyl-1D-myo-inositol (1-16:1, 2-18:1) -> H+ + ADP + 1-phosphatidyl-1D-myo-inositol 4-phosphate (1-16:1, 2-18:1) in the cell envelope. phosphatidylinositol 4-kinase (1-16:1, 2-18:1), cell envelope (EC 2.7.1.67), encoded by LSB6 [Q6CK27_KLULA] or STT4 [Q6CSW6_KLULA].
- ATP + 1-phosphatidyl-1D-myo-inositol 4-phosphate (1-16:1, 2-18:1) -> H+ + ADP + 1-phosphatidyl-1D-myo-inositol 4,5-bisphosphate (1-16:1, 2-18:1) in the cell envelope. PI 4-P 5-kinase (1-16:1, 2-18:1), cell envelope (EC 2.7.1.68), encoded by MSS4 [Q6CY01_KLULA].
- 1-phosphatidyl-1D-myo-inositol 4,5-bisphosphate (1-16:1, 2-18:1) + H2O -> 1-phosphatidyl-1D-myo-inositol 4-phosphate (1-16:1, 2-18:1) + phosphate in the cell envelope. PI 4,5-P2 phosphatase (1-16:1, 2-18:1), cell envelope (EC 3.1.3.-, 3.1.3.36), encoded by INP51 [YIL002C] or KLLA0_F23551g [Q6CIW0_KLULA] or INP53 [YOR109W].
- 1-phosphatidyl-1D-myo-inositol 4-phosphate (1-16:1, 2-18:1) + H2O -> 1-phosphatidyl-1D-myo-inositol (1-16:1, 2-18:1) + phosphate in the cell envelope. PI 4-P phosphatase (1-16:1, 2-18:1), cell envelope (EC 3.1.3.-, 3.1.3.36), encoded by KLLA0_F23551g [Q6CIW0_KLULA] or INP53 [YOR109W].
- H2O + 1-phosphatidyl-1D-myo-inositol 3,5-bisphosphate (1-18:0, 2-18:1) -> phosphate + 1-phosphatidyl-1D-myo-inositol 3-phosphate (1-18:0, 2-18:1) in the cell envelope. PI 3,5-P2 phosphatase (1-18:0, 2-18:1), cell envelope (EC 3.1.3.-, 3.1.3.36), encoded by KLLA0_F23551g [Q6CIW0_KLULA] or INP53 [YOR109W].
- H2O + 1-phosphatidyl-1D-myo-inositol 3-phosphate (1-18:0, 2-18:1) -> 1-phosphatidyl-1D-myo-inositol (1-18:0, 2-18:1) + phosphate in the cell envelope. PI 3-P phosphatase (1-18:0, 2-18:1), cell envelope (EC 3.1.3.-, 3.1.3.36), encoded by KLLA0_F23551g [Q6CIW0_KLULA] or INP53 [YOR109W].
- ATP + 1-phosphatidyl-1D-myo-inositol (1-18:0, 2-18:1) -> H+ + ADP + 1-phosphatidyl-1D-myo-inositol 4-phosphate (1-18:0, 2-18:1) in the cell envelope. phosphatidylinositol 4-kinase (1-18:0, 2-18:1), cell envelope (EC 2.7.1.67), encoded by LSB6 [Q6CK27_KLULA] or STT4 [Q6CSW6_KLULA].
- ATP + 1-phosphatidyl-1D-myo-inositol 4-phosphate (1-18:0, 2-18:1) -> H+ + ADP + 1-phosphatidyl-1D-myo-inositol 4,5-bisphosphate (1-18:0, 2-18:1) in the cell envelope. PI 4-P 5-kinase (1-18:0, 2-18:1), cell envelope (EC 2.7.1.68), encoded by MSS4 [Q6CY01_KLULA].
- 1-phosphatidyl-1D-myo-inositol 4,5-bisphosphate (1-18:0, 2-18:1) + H2O -> 1-phosphatidyl-1D-myo-inositol 4-phosphate (1-18:0, 2-18:1) + phosphate in the cell envelope. PI 4,5-P2 phosphatase (1-18:0, 2-18:1), cell envelope (EC 3.1.3.-, 3.1.3.36), encoded by INP51 [YIL002C] or KLLA0_F23551g [Q6CIW0_KLULA] or INP53 [YOR109W].
- 1-phosphatidyl-1D-myo-inositol 4-phosphate (1-18:0, 2-18:1) + H2O -> 1-phosphatidyl-1D-myo-inositol (1-18:0, 2-18:1) + phosphate in the cell envelope. PI 4-P phosphatase (1-18:0, 2-18:1), cell envelope (EC 3.1.3.-, 3.1.3.36), encoded by KLLA0_F23551g [Q6CIW0_KLULA] or INP53 [YOR109W].
- H2O + 1-phosphatidyl-1D-myo-inositol 3,5-bisphosphate (1-18:1, 2-18:1) -> phosphate + 1-phosphatidyl-1D-myo-inositol 3-phosphate (1-18:1, 2-18:1) in the cell envelope. PI 3,5-P2 phosphatase (1-18:1, 2-18:1), cell envelope (EC 3.1.3.-, 3.1.3.36), encoded by KLLA0_F23551g [Q6CIW0_KLULA] or INP53 [YOR109W].
- H2O + 1-phosphatidyl-1D-myo-inositol 3-phosphate (1-18:1, 2-18:1) -> 1-phosphatidyl-1D-myo-inositol (1-18:1, 2-18:1) + phosphate in the cell envelope. PI 3-P phosphatase (1-18:1, 2-18:1), cell envelope (EC 3.1.3.-, 3.1.3.36), encoded by KLLA0_F23551g [Q6CIW0_KLULA] or INP53 [YOR109W].
- ATP + 1-phosphatidyl-1D-myo-inositol (1-18:1, 2-18:1) -> H+ + ADP + 1-phosphatidyl-1D-myo-inositol 4-phosphate (1-18:1, 2-18:1) in the cell envelope. phosphatidylinositol 4-kinase (1-18:1, 2-18:1), cell envelope (EC 2.7.1.67), encoded by LSB6 [Q6CK27_KLULA] or STT4 [Q6CSW6_KLULA].
- ATP + 1-phosphatidyl-1D-myo-inositol 4-phosphate (1-18:1, 2-18:1) -> H+ + ADP + 1-phosphatidyl-1D-myo-inositol 4,5-bisphosphate (1-18:1, 2-18:1) in the cell envelope. PI 4-P 5-kinase (1-18:1, 2-18:1), cell envelope (EC 2.7.1.68), encoded by MSS4 [Q6CY01_KLULA].
- 1-phosphatidyl-1D-myo-inositol 4,5-bisphosphate (1-18:1, 2-18:1) + H2O -> 1-phosphatidyl-1D-myo-inositol 4-phosphate (1-18:1, 2-18:1) + phosphate in the cell envelope. PI 4,5-P2 phosphatase (1-18:1, 2-18:1), cell envelope (EC 3.1.3.-, 3.1.3.36), encoded by INP51 [YIL002C] or KLLA0_F23551g [Q6CIW0_KLULA] or INP53 [YOR109W].
- 1-phosphatidyl-1D-myo-inositol 4-phosphate (1-18:1, 2-18:1) + H2O -> 1-phosphatidyl-1D-myo-inositol (1-18:1, 2-18:1) + phosphate in the cell envelope. PI 4-P phosphatase (1-18:1, 2-18:1), cell envelope (EC 3.1.3.-, 3.1.3.36), encoded by KLLA0_F23551g [Q6CIW0_KLULA] or INP53 [YOR109W].
- H2O + 1-phosphatidyl-1D-myo-inositol 3,5-bisphosphate (1-16:0, 2-16:1) -> phosphate + 1-phosphatidyl-1D-myo-inositol 3-phosphate (1-16:0, 2-16:1) in the cytoplasm. PI 3,5-P2 phosphatase (1-16:0, 2-16:1), cytoplasm (EC 3.1.3.-, 3.1.3.36), encoded by KLLA0_F23551g [Q6CIW0_KLULA] or INP53 [YOR109W].
- H2O + 1-phosphatidyl-1D-myo-inositol 3-phosphate (1-16:0, 2-16:1) -> phosphate + 1-phosphatidyl-1D-myo-inositol (1-16:0, 2-16:1) in the cytoplasm. PI 3-P phosphatase (1-16:0, 2-16:1), cytoplasm (EC 3.1.3.-, 3.1.3.36, 3.1.3.64), encoded by YMR1 [Q6CPC9_KLULA] or KLLA0_F23551g [Q6CIW0_KLULA] or INP53 [YOR109W].
- H2O + 1-phosphatidyl-1D-myo-inositol 3,5-bisphosphate (1-16:1, 2-16:1) -> phosphate + 1-phosphatidyl-1D-myo-inositol 3-phosphate (1-16:1, 2-16:1) in the cytoplasm. PI 3,5-P2 phosphatase (1-16:1, 2-16:1), cytoplasm (EC 3.1.3.-, 3.1.3.36), encoded by KLLA0_F23551g [Q6CIW0_KLULA] or INP53 [YOR109W].
- H2O + 1-phosphatidyl-1D-myo-inositol 3-phosphate (1-16:1, 2-16:1) -> phosphate + 1-phosphatidyl-1D-myo-inositol (1-16:1, 2-16:1) in the cytoplasm. PI 3-P phosphatase (1-16:1, 2-16:1), cytoplasm (EC 3.1.3.-, 3.1.3.36, 3.1.3.64), encoded by YMR1 [Q6CPC9_KLULA] or KLLA0_F23551g [Q6CIW0_KLULA] or INP53 [YOR109W].
- H2O + 1-phosphatidyl-1D-myo-inositol 3,5-bisphosphate (1-18:0, 2-16:1) -> phosphate + 1-phosphatidyl-1D-myo-inositol 3-phosphate (1-18:0, 2-16:1) in the cytoplasm. PI 3,5-P2 phosphatase (1-18:0, 2-16:1), cytoplasm (EC 3.1.3.-, 3.1.3.36), encoded by KLLA0_F23551g [Q6CIW0_KLULA] or INP53 [YOR109W].
- H2O + 1-phosphatidyl-1D-myo-inositol 3-phosphate (1-18:0, 2-16:1) -> phosphate + 1-phosphatidyl-1D-myo-inositol (1-18:0, 2-16:1) in the cytoplasm. PI 3-P phosphatase (1-18:0, 2-16:1), cytoplasm (EC 3.1.3.-, 3.1.3.36, 3.1.3.64), encoded by YMR1 [Q6CPC9_KLULA] or KLLA0_F23551g [Q6CIW0_KLULA] or INP53 [YOR109W].
- H2O + 1-phosphatidyl-1D-myo-inositol 3,5-bisphosphate (1-18:1, 2-16:1) -> phosphate + 1-phosphatidyl-1D-myo-inositol 3-phosphate (1-18:1, 2-16:1) in the cytoplasm. PI 3,5-P2 phosphatase (1-18:1, 2-16:1), cytoplasm (EC 3.1.3.-, 3.1.3.36), encoded by KLLA0_F23551g [Q6CIW0_KLULA] or INP53 [YOR109W].
- H2O + 1-phosphatidyl-1D-myo-inositol 3-phosphate (1-18:1, 2-16:1) -> phosphate + 1-phosphatidyl-1D-myo-inositol (1-18:1, 2-16:1) in the cytoplasm. PI 3-P phosphatase (1-18:1, 2-16:1), cytoplasm (EC 3.1.3.-, 3.1.3.36, 3.1.3.64), encoded by YMR1 [Q6CPC9_KLULA] or KLLA0_F23551g [Q6CIW0_KLULA] or INP53 [YOR109W].
- H2O + 1-phosphatidyl-1D-myo-inositol 3,5-bisphosphate (1-16:0, 2-18:1) -> phosphate + 1-phosphatidyl-1D-myo-inositol 3-phosphate (1-16:0, 2-18:1) in the cytoplasm. PI 3,5-P2 phosphatase (1-16:0, 2-18:1), cytoplasm (EC 3.1.3.-, 3.1.3.36), encoded by KLLA0_F23551g [Q6CIW0_KLULA] or INP53 [YOR109W].
- H2O + 1-phosphatidyl-1D-myo-inositol 3-phosphate (1-16:0, 2-18:1) -> phosphate + 1-phosphatidyl-1D-myo-inositol (1-16:0, 2-18:1) in the cytoplasm. PI 3-P phosphatase (1-16:0, 2-18:1), cytoplasm (EC 3.1.3.-, 3.1.3.36, 3.1.3.64), encoded by YMR1 [Q6CPC9_KLULA] or KLLA0_F23551g [Q6CIW0_KLULA] or INP53 [YOR109W].
- H2O + 1-phosphatidyl-1D-myo-inositol 3,5-bisphosphate (1-16:1, 2-18:1) -> phosphate + 1-phosphatidyl-1D-myo-inositol 3-phosphate (1-16:1, 2-18:1) in the cytoplasm. PI 3,5-P2 phosphatase (1-16:1, 2-18:1), cytoplasm (EC 3.1.3.-, 3.1.3.36), encoded by KLLA0_F23551g [Q6CIW0_KLULA] or INP53 [YOR109W].
- H2O + 1-phosphatidyl-1D-myo-inositol 3-phosphate (1-16:1, 2-18:1) -> phosphate + 1-phosphatidyl-1D-myo-inositol (1-16:1, 2-18:1) in the cytoplasm. PI 3-P phosphatase (1-16:1, 2-18:1), cytoplasm (EC 3.1.3.-, 3.1.3.36, 3.1.3.64), encoded by YMR1 [Q6CPC9_KLULA] or KLLA0_F23551g [Q6CIW0_KLULA] or INP53 [YOR109W].
- H2O + 1-phosphatidyl-1D-myo-inositol 3,5-bisphosphate (1-18:0, 2-18:1) -> phosphate + 1-phosphatidyl-1D-myo-inositol 3-phosphate (1-18:0, 2-18:1) in the cytoplasm. PI 3,5-P2 phosphatase (1-18:0, 2-18:1), cytoplasm (EC 3.1.3.-, 3.1.3.36), encoded by KLLA0_F23551g [Q6CIW0_KLULA] or INP53 [YOR109W].
- H2O + 1-phosphatidyl-1D-myo-inositol 3-phosphate (1-18:0, 2-18:1) -> phosphate + 1-phosphatidyl-1D-myo-inositol (1-18:0, 2-18:1) in the cytoplasm. PI 3-P phosphatase (1-18:0, 2-18:1), cytoplasm (EC 3.1.3.-, 3.1.3.36, 3.1.3.64), encoded by YMR1 [Q6CPC9_KLULA] or KLLA0_F23551g [Q6CIW0_KLULA] or INP53 [YOR109W].
- H2O + 1-phosphatidyl-1D-myo-inositol 3,5-bisphosphate (1-18:1, 2-18:1) -> phosphate + 1-phosphatidyl-1D-myo-inositol 3-phosphate (1-18:1, 2-18:1) in the cytoplasm. PI 3,5-P2 phosphatase (1-18:1, 2-18:1), cytoplasm (EC 3.1.3.-, 3.1.3.36), encoded by KLLA0_F23551g [Q6CIW0_KLULA] or INP53 [YOR109W].
- H2O + 1-phosphatidyl-1D-myo-inositol 3-phosphate (1-18:1, 2-18:1) -> phosphate + 1-phosphatidyl-1D-myo-inositol (1-18:1, 2-18:1) in the cytoplasm. PI 3-P phosphatase (1-18:1, 2-18:1), cytoplasm (EC 3.1.3.-, 3.1.3.36, 3.1.3.64), encoded by YMR1 [Q6CPC9_KLULA] or KLLA0_F23551g [Q6CIW0_KLULA] or INP53 [YOR109W].
- H2O + 1-phosphatidyl-1D-myo-inositol 4,5-bisphosphate (1-16:0, 2-16:1) -> phosphate + 1-phosphatidyl-1D-myo-inositol 4-phosphate (1-16:0, 2-16:1) in the cytoplasm. PI 4,5-P2 phosphatase (1-16:0, 2-16:1), cytoplasm (EC 3.1.3.-, 3.1.3.36), encoded by INP51 [YIL002C] or KLLA0_F23551g [Q6CIW0_KLULA] or INP53 [YOR109W].
- H2O + 1-phosphatidyl-1D-myo-inositol 4-phosphate (1-16:0, 2-16:1) -> phosphate + 1-phosphatidyl-1D-myo-inositol (1-16:0, 2-16:1) in the cytoplasm. PI 4-P phosphatase (1-16:0, 2-16:1), cytoplasm (EC 3.1.3.-, 3.1.3.36), encoded by KLLA0_F23551g [Q6CIW0_KLULA] or INP53 [YOR109W].
- H2O + 1-phosphatidyl-1D-myo-inositol 4,5-bisphosphate (1-16:1, 2-16:1) -> phosphate + 1-phosphatidyl-1D-myo-inositol 4-phosphate (1-16:1, 2-16:1) in the cytoplasm. PI 4,5-P2 phosphatase (1-16:1, 2-16:1), cytoplasm (EC 3.1.3.-, 3.1.3.36), encoded by INP51 [YIL002C] or KLLA0_F23551g [Q6CIW0_KLULA] or INP53 [YOR109W].
- H2O + 1-phosphatidyl-1D-myo-inositol 4-phosphate (1-16:1, 2-16:1) -> phosphate + 1-phosphatidyl-1D-myo-inositol (1-16:1, 2-16:1) in the cytoplasm. PI 4-P phosphatase (1-16:1, 2-16:1), cytoplasm (EC 3.1.3.-, 3.1.3.36), encoded by KLLA0_F23551g [Q6CIW0_KLULA] or INP53 [YOR109W].
- H2O + 1-phosphatidyl-1D-myo-inositol 4,5-bisphosphate (1-18:0, 2-16:1) -> phosphate + 1-phosphatidyl-1D-myo-inositol 4-phosphate (1-18:0, 2-16:1) in the cytoplasm. PI 4,5-P2 phosphatase (1-18:0, 2-16:1), cytoplasm (EC 3.1.3.-, 3.1.3.36), encoded by INP51 [YIL002C] or KLLA0_F23551g [Q6CIW0_KLULA] or INP53 [YOR109W].
- H2O + 1-phosphatidyl-1D-myo-inositol 4-phosphate (1-18:0, 2-16:1) -> phosphate + 1-phosphatidyl-1D-myo-inositol (1-18:0, 2-16:1) in the cytoplasm. PI 4-P phosphatase (1-18:0, 2-16:1), cytoplasm (EC 3.1.3.-, 3.1.3.36), encoded by KLLA0_F23551g [Q6CIW0_KLULA] or INP53 [YOR109W].
- H2O + 1-phosphatidyl-1D-myo-inositol 4,5-bisphosphate (1-18:1, 2-16:1) -> phosphate + 1-phosphatidyl-1D-myo-inositol 4-phosphate (1-18:1, 2-16:1) in the cytoplasm. PI 4,5-P2 phosphatase (1-18:1, 2-16:1), cytoplasm (EC 3.1.3.-, 3.1.3.36), encoded by INP51 [YIL002C] or KLLA0_F23551g [Q6CIW0_KLULA] or INP53 [YOR109W].
- H2O + 1-phosphatidyl-1D-myo-inositol 4-phosphate (1-18:1, 2-16:1) -> phosphate + 1-phosphatidyl-1D-myo-inositol (1-18:1, 2-16:1) in the cytoplasm. PI 4-P phosphatase (1-18:1, 2-16:1), cytoplasm (EC 3.1.3.-, 3.1.3.36), encoded by KLLA0_F23551g [Q6CIW0_KLULA] or INP53 [YOR109W].
- H2O + 1-phosphatidyl-1D-myo-inositol 4,5-bisphosphate (1-16:0, 2-18:1) -> phosphate + 1-phosphatidyl-1D-myo-inositol 4-phosphate (1-16:0, 2-18:1) in the cytoplasm. PI 4,5-P2 phosphatase (1-16:0, 2-18:1), cytoplasm (EC 3.1.3.-, 3.1.3.36), encoded by INP51 [YIL002C] or KLLA0_F23551g [Q6CIW0_KLULA] or INP53 [YOR109W].
- H2O + 1-phosphatidyl-1D-myo-inositol 4-phosphate (1-16:0, 2-18:1) -> phosphate + 1-phosphatidyl-1D-myo-inositol (1-16:0, 2-18:1) in the cytoplasm. PI 4-P phosphatase (1-16:0, 2-18:1), cytoplasm (EC 3.1.3.-, 3.1.3.36), encoded by KLLA0_F23551g [Q6CIW0_KLULA] or INP53 [YOR109W].
- H2O + 1-phosphatidyl-1D-myo-inositol 4,5-bisphosphate (1-16:1, 2-18:1) -> phosphate + 1-phosphatidyl-1D-myo-inositol 4-phosphate (1-16:1, 2-18:1) in the cytoplasm. PI 4,5-P2 phosphatase (1-16:1, 2-18:1), cytoplasm (EC 3.1.3.-, 3.1.3.36), encoded by INP51 [YIL002C] or KLLA0_F23551g [Q6CIW0_KLULA] or INP53 [YOR109W].
- H2O + 1-phosphatidyl-1D-myo-inositol 4-phosphate (1-16:1, 2-18:1) -> phosphate + 1-phosphatidyl-1D-myo-inositol (1-16:1, 2-18:1) in the cytoplasm. PI 4-P phosphatase (1-16:1, 2-18:1), cytoplasm (EC 3.1.3.-, 3.1.3.36), encoded by KLLA0_F23551g [Q6CIW0_KLULA] or INP53 [YOR109W].
- H2O + 1-phosphatidyl-1D-myo-inositol 4,5-bisphosphate (1-18:0, 2-18:1) -> phosphate + 1-phosphatidyl-1D-myo-inositol 4-phosphate (1-18:0, 2-18:1) in the cytoplasm. PI 4,5-P2 phosphatase (1-18:0, 2-18:1), cytoplasm (EC 3.1.3.-, 3.1.3.36), encoded by INP51 [YIL002C] or KLLA0_F23551g [Q6CIW0_KLULA] or INP53 [YOR109W].
- H2O + 1-phosphatidyl-1D-myo-inositol 4-phosphate (1-18:0, 2-18:1) -> phosphate + 1-phosphatidyl-1D-myo-inositol (1-18:0, 2-18:1) in the cytoplasm. PI 4-P phosphatase (1-18:0, 2-18:1), cytoplasm (EC 3.1.3.-, 3.1.3.36), encoded by KLLA0_F23551g [Q6CIW0_KLULA] or INP53 [YOR109W].
- H2O + 1-phosphatidyl-1D-myo-inositol 4,5-bisphosphate (1-18:1, 2-18:1) -> phosphate + 1-phosphatidyl-1D-myo-inositol 4-phosphate (1-18:1, 2-18:1) in the cytoplasm. PI 4,5-P2 phosphatase (1-18:1, 2-18:1), cytoplasm (EC 3.1.3.-, 3.1.3.36), encoded by INP51 [YIL002C] or KLLA0_F23551g [Q6CIW0_KLULA] or INP53 [YOR109W].
- H2O + 1-phosphatidyl-1D-myo-inositol 4-phosphate (1-18:1, 2-18:1) -> phosphate + 1-phosphatidyl-1D-myo-inositol (1-18:1, 2-18:1) in the cytoplasm. PI 4-P phosphatase (1-18:1, 2-18:1), cytoplasm (EC 3.1.3.-, 3.1.3.36), encoded by KLLA0_F23551g [Q6CIW0_KLULA] or INP53 [YOR109W].
- 4-diphospho-1D-myo-inositol pentakisphosphate + ATP + 2 H+ + 7.8468e-07 prot_Q6CW49 -> 4,5-bis(diphospho)-1D-myo-inositol tetrakisphosphate + ADP + H2O in the cytoplasm. 4PP-IP5 pyrophosphorylation to 4,5-PP2-IP4 (No1), encoded by KCS1 [Q6CW49_KLULA].
- ATP + H+ + myo-inositol hexakisphosphate + 7.8468e-07 prot_Q6CW49 -> 5-diphospho-1D-myo-inositol pentakisphosphate + ADP in the cytoplasm. 5-diphosphoinositol-1,2,3,4,6-pentakisphosphate synthase (No1), encoded by KCS1 [Q6CW49_KLULA].
- 6-diphospho-1D-myo-inositol pentakisphosphate + ATP + 2 H+ + 7.8468e-07 prot_Q6CW49 -> 5,6-bis(diphospho)-1D-myo-inositol tetrakisphosphate + ADP + H2O in the cytoplasm. 6PP-IP5 pyrophosphorylation to 5,6-PP2-IP4 (No1), encoded by KCS1 [Q6CW49_KLULA].
- ATP + 5 H+ + myo-inositol 1,3,4,5,6-pentakisphosphate + 2 phosphate + 7.8468e-07 prot_Q6CW49 -> 5,6-bis(diphospho)-1D-myo-inositol tetrakisphosphate + ADP + 2 H2O in the cytoplasm. diphosphoinositol-1,3,4,6-tetrakisphosphate synthase (No1), encoded by KCS1 [Q6CW49_KLULA].
- H2O + 1-phosphatidyl-1D-myo-inositol 4,5-bisphosphate (1-16:0, 2-16:1) + 3.2023e-07 prot_Q6CSI9 -> H+ + diglyceride (1-16:0, 2-16:1) + 1D-myo-inositol 1,4,5-trisphosphate in the cytoplasm. PI 4,5-P2 phospholipase C (1-16:0, 2-16:1), cytoplasm (No1), encoded by PLC1 [Q6CSI9_KLULA].
- H2O + 1-phosphatidyl-1D-myo-inositol 4,5-bisphosphate (1-16:1, 2-16:1) + 3.2023e-07 prot_Q6CSI9 -> H+ + 1D-myo-inositol 1,4,5-trisphosphate + diglyceride (1-16:1, 2-16:1) in the cytoplasm. PI 4,5-P2 phospholipase C (1-16:1, 2-16:1), cytoplasm (No1), encoded by PLC1 [Q6CSI9_KLULA].
- H2O + 1-phosphatidyl-1D-myo-inositol 4,5-bisphosphate (1-18:0, 2-16:1) + 3.2023e-07 prot_Q6CSI9 -> H+ + 1D-myo-inositol 1,4,5-trisphosphate + diglyceride (1-18:0, 2-16:1) in the cytoplasm. PI 4,5-P2 phospholipase C (1-18:0, 2-16:1), cytoplasm (No1), encoded by PLC1 [Q6CSI9_KLULA].
- H2O + 1-phosphatidyl-1D-myo-inositol 4,5-bisphosphate (1-18:1, 2-16:1) + 3.2023e-07 prot_Q6CSI9 -> H+ + 1D-myo-inositol 1,4,5-trisphosphate + diglyceride (1-18:1, 2-16:1) in the cytoplasm. PI 4,5-P2 phospholipase C (1-18:1, 2-16:1), cytoplasm (No1), encoded by PLC1 [Q6CSI9_KLULA].
- H2O + 1-phosphatidyl-1D-myo-inositol 4,5-bisphosphate (1-16:0, 2-18:1) + 3.2023e-07 prot_Q6CSI9 -> H+ + 1D-myo-inositol 1,4,5-trisphosphate + diglyceride (1-16:0, 2-18:1) in the cytoplasm. PI 4,5-P2 phospholipase C (1-16:0, 2-18:1), cytoplasm (No1), encoded by PLC1 [Q6CSI9_KLULA].
- H2O + 1-phosphatidyl-1D-myo-inositol 4,5-bisphosphate (1-16:1, 2-18:1) + 3.2023e-07 prot_Q6CSI9 -> H+ + 1D-myo-inositol 1,4,5-trisphosphate + diglyceride (1-16:1, 2-18:1) in the cytoplasm. PI 4,5-P2 phospholipase C (1-16:1, 2-18:1), cytoplasm (No1), encoded by PLC1 [Q6CSI9_KLULA].
- H2O + 1-phosphatidyl-1D-myo-inositol 4,5-bisphosphate (1-18:0, 2-18:1) + 3.2023e-07 prot_Q6CSI9 -> H+ + 1D-myo-inositol 1,4,5-trisphosphate + diglyceride (1-18:0, 2-18:1) in the cytoplasm. PI 4,5-P2 phospholipase C (1-18:0, 2-18:1), cytoplasm (No1), encoded by PLC1 [Q6CSI9_KLULA].
- H2O + 1-phosphatidyl-1D-myo-inositol 4,5-bisphosphate (1-18:1, 2-18:1) + 3.2023e-07 prot_Q6CSI9 -> H+ + 1D-myo-inositol 1,4,5-trisphosphate + diglyceride (1-18:1, 2-18:1) in the cytoplasm. PI 4,5-P2 phospholipase C (1-18:1, 2-18:1), cytoplasm (No1), encoded by PLC1 [Q6CSI9_KLULA].
- H+ [endoplasmic reticulum membrane] + phosphatidate (1-16:0, 2-16:1) [endoplasmic reticulum membrane] + CTP [endoplasmic reticulum membrane] + 3.1141e-05 prot_Q6CIR2 [cytoplasm] -> diphosphate [endoplasmic reticulum membrane] + CDP-diacylglycerol (1-16:0, 2-16:1) [endoplasmic reticulum membrane]. CDP-diacylglycerol synthase (1-16:0, 2-16:1), ER membrane (No1), encoded by CDS1 [Q6CIR2_KLULA].
- CDP-diacylglycerol (1-16:0, 2-16:1) [endoplasmic reticulum membrane] + myo-inositol [endoplasmic reticulum membrane] + 0.00061275 prot_Q6CQR2 [cytoplasm] -> H+ [endoplasmic reticulum membrane] + CMP [endoplasmic reticulum membrane] + 1-phosphatidyl-1D-myo-inositol (1-16:0, 2-16:1) [endoplasmic reticulum membrane]. PI synthase (1-16:0, 2-16:1), ER membrane (No1), encoded by PIS1 [Q6CQR2_KLULA].
- diphosphate [endoplasmic reticulum membrane] + CDP-diacylglycerol (1-16:0, 2-16:1) [endoplasmic reticulum membrane] + 3.1141e-05 prot_Q6CIR2 [cytoplasm] -> H+ [endoplasmic reticulum membrane] + phosphatidate (1-16:0, 2-16:1) [endoplasmic reticulum membrane] + CTP [endoplasmic reticulum membrane]. CDP-diacylglycerol synthase (1-16:0, 2-16:1), ER membrane (reversible) (No1), encoded by CDS1 [Q6CIR2_KLULA].
- H+ [endoplasmic reticulum membrane] + phosphatidate (1-16:1, 2-16:1) [endoplasmic reticulum membrane] + CTP [endoplasmic reticulum membrane] + 3.1141e-05 prot_Q6CIR2 [cytoplasm] -> diphosphate [endoplasmic reticulum membrane] + CDP-diacylglycerol (1-16:1, 2-16:1) [endoplasmic reticulum membrane]. CDP-diacylglycerol synthase (1-16:1, 2-16:1), ER membrane (No1), encoded by CDS1 [Q6CIR2_KLULA].
- CDP-diacylglycerol (1-16:1, 2-16:1) [endoplasmic reticulum membrane] + myo-inositol [endoplasmic reticulum membrane] + 0.00061275 prot_Q6CQR2 [cytoplasm] -> H+ [endoplasmic reticulum membrane] + CMP [endoplasmic reticulum membrane] + 1-phosphatidyl-1D-myo-inositol (1-16:1, 2-16:1) [endoplasmic reticulum membrane]. PI synthase (1-16:1, 2-16:1), ER membrane (No1), encoded by PIS1 [Q6CQR2_KLULA].
- diphosphate [endoplasmic reticulum membrane] + CDP-diacylglycerol (1-16:1, 2-16:1) [endoplasmic reticulum membrane] + 3.1141e-05 prot_Q6CIR2 [cytoplasm] -> H+ [endoplasmic reticulum membrane] + phosphatidate (1-16:1, 2-16:1) [endoplasmic reticulum membrane] + CTP [endoplasmic reticulum membrane]. CDP-diacylglycerol synthase (1-16:1, 2-16:1), ER membrane (reversible) (No1), encoded by CDS1 [Q6CIR2_KLULA].
- H+ [endoplasmic reticulum membrane] + phosphatidate (1-18:0, 2-16:1) [endoplasmic reticulum membrane] + CTP [endoplasmic reticulum membrane] + 3.1141e-05 prot_Q6CIR2 [cytoplasm] -> diphosphate [endoplasmic reticulum membrane] + CDP-diacylglycerol (1-18:0, 2-16:1) [endoplasmic reticulum membrane]. CDP-diacylglycerol synthase (1-18:0, 2-16:1), ER membrane (No1), encoded by CDS1 [Q6CIR2_KLULA].
- CDP-diacylglycerol (1-18:0, 2-16:1) [endoplasmic reticulum membrane] + myo-inositol [endoplasmic reticulum membrane] + 0.00061275 prot_Q6CQR2 [cytoplasm] -> H+ [endoplasmic reticulum membrane] + CMP [endoplasmic reticulum membrane] + 1-phosphatidyl-1D-myo-inositol (1-18:0, 2-16:1) [endoplasmic reticulum membrane]. PI synthase (1-18:0, 2-16:1), ER membrane (No1), encoded by PIS1 [Q6CQR2_KLULA].
- diphosphate [endoplasmic reticulum membrane] + CDP-diacylglycerol (1-18:0, 2-16:1) [endoplasmic reticulum membrane] + 3.1141e-05 prot_Q6CIR2 [cytoplasm] -> H+ [endoplasmic reticulum membrane] + phosphatidate (1-18:0, 2-16:1) [endoplasmic reticulum membrane] + CTP [endoplasmic reticulum membrane]. CDP-diacylglycerol synthase (1-18:0, 2-16:1), ER membrane (reversible) (No1), encoded by CDS1 [Q6CIR2_KLULA].
- H+ [endoplasmic reticulum membrane] + phosphatidate (1-18:1, 2-16:1) [endoplasmic reticulum membrane] + CTP [endoplasmic reticulum membrane] + 3.1141e-05 prot_Q6CIR2 [cytoplasm] -> diphosphate [endoplasmic reticulum membrane] + CDP-diacylglycerol (1-18:1, 2-16:1) [endoplasmic reticulum membrane]. CDP-diacylglycerol synthase (1-18:1, 2-16:1), ER membrane (No1), encoded by CDS1 [Q6CIR2_KLULA].
- CDP-diacylglycerol (1-18:1, 2-16:1) [endoplasmic reticulum membrane] + myo-inositol [endoplasmic reticulum membrane] + 0.00061275 prot_Q6CQR2 [cytoplasm] -> H+ [endoplasmic reticulum membrane] + CMP [endoplasmic reticulum membrane] + 1-phosphatidyl-1D-myo-inositol (1-18:1, 2-16:1) [endoplasmic reticulum membrane]. PI synthase (1-18:1, 2-16:1), ER membrane (No1), encoded by PIS1 [Q6CQR2_KLULA].
- diphosphate [endoplasmic reticulum membrane] + CDP-diacylglycerol (1-18:1, 2-16:1) [endoplasmic reticulum membrane] + 3.1141e-05 prot_Q6CIR2 [cytoplasm] -> H+ [endoplasmic reticulum membrane] + phosphatidate (1-18:1, 2-16:1) [endoplasmic reticulum membrane] + CTP [endoplasmic reticulum membrane]. CDP-diacylglycerol synthase (1-18:1, 2-16:1), ER membrane (reversible) (No1), encoded by CDS1 [Q6CIR2_KLULA].
- H+ [endoplasmic reticulum membrane] + phosphatidate (1-16:0, 2-18:1) [endoplasmic reticulum membrane] + CTP [endoplasmic reticulum membrane] + 3.1141e-05 prot_Q6CIR2 [cytoplasm] -> diphosphate [endoplasmic reticulum membrane] + CDP-diacylglycerol (1-16:0, 2-18:1) [endoplasmic reticulum membrane]. CDP-diacylglycerol synthase (1-16:0, 2-18:1), ER membrane (No1), encoded by CDS1 [Q6CIR2_KLULA].
- CDP-diacylglycerol (1-16:0, 2-18:1) [endoplasmic reticulum membrane] + myo-inositol [endoplasmic reticulum membrane] + 0.00061275 prot_Q6CQR2 [cytoplasm] -> H+ [endoplasmic reticulum membrane] + CMP [endoplasmic reticulum membrane] + 1-phosphatidyl-1D-myo-inositol (1-16:0, 2-18:1) [endoplasmic reticulum membrane]. PI synthase (1-16:0, 2-18:1), ER membrane (No1), encoded by PIS1 [Q6CQR2_KLULA].
- diphosphate [endoplasmic reticulum membrane] + CDP-diacylglycerol (1-16:0, 2-18:1) [endoplasmic reticulum membrane] + 3.1141e-05 prot_Q6CIR2 [cytoplasm] -> H+ [endoplasmic reticulum membrane] + phosphatidate (1-16:0, 2-18:1) [endoplasmic reticulum membrane] + CTP [endoplasmic reticulum membrane]. CDP-diacylglycerol synthase (1-16:0, 2-18:1), ER membrane (reversible) (No1), encoded by CDS1 [Q6CIR2_KLULA].
- H+ [endoplasmic reticulum membrane] + phosphatidate (1-16:1, 2-18:1) [endoplasmic reticulum membrane] + CTP [endoplasmic reticulum membrane] + 3.1141e-05 prot_Q6CIR2 [cytoplasm] -> diphosphate [endoplasmic reticulum membrane] + CDP-diacylglycerol (1-16:1, 2-18:1) [endoplasmic reticulum membrane]. CDP-diacylglycerol synthase (1-16:1, 2-18:1), ER membrane (No1), encoded by CDS1 [Q6CIR2_KLULA].
- CDP-diacylglycerol (1-16:1, 2-18:1) [endoplasmic reticulum membrane] + myo-inositol [endoplasmic reticulum membrane] + 0.00061275 prot_Q6CQR2 [cytoplasm] -> H+ [endoplasmic reticulum membrane] + CMP [endoplasmic reticulum membrane] + 1-phosphatidyl-1D-myo-inositol (1-16:1, 2-18:1) [endoplasmic reticulum membrane]. PI synthase (1-16:1, 2-18:1), ER membrane (No1), encoded by PIS1 [Q6CQR2_KLULA].
- diphosphate [endoplasmic reticulum membrane] + CDP-diacylglycerol (1-16:1, 2-18:1) [endoplasmic reticulum membrane] + 3.1141e-05 prot_Q6CIR2 [cytoplasm] -> H+ [endoplasmic reticulum membrane] + phosphatidate (1-16:1, 2-18:1) [endoplasmic reticulum membrane] + CTP [endoplasmic reticulum membrane]. CDP-diacylglycerol synthase (1-16:1, 2-18:1), ER membrane (reversible) (No1), encoded by CDS1 [Q6CIR2_KLULA].
- H+ [endoplasmic reticulum membrane] + phosphatidate (1-18:0, 2-18:1) [endoplasmic reticulum membrane] + CTP [endoplasmic reticulum membrane] + 3.1141e-05 prot_Q6CIR2 [cytoplasm] -> diphosphate [endoplasmic reticulum membrane] + CDP-diacylglycerol (1-18:0, 2-18:1) [endoplasmic reticulum membrane]. CDP-diacylglycerol synthase (1-18:0, 2-18:1), ER membrane (No1), encoded by CDS1 [Q6CIR2_KLULA].
- CDP-diacylglycerol (1-18:0, 2-18:1) [endoplasmic reticulum membrane] + myo-inositol [endoplasmic reticulum membrane] + 0.00061275 prot_Q6CQR2 [cytoplasm] -> H+ [endoplasmic reticulum membrane] + CMP [endoplasmic reticulum membrane] + 1-phosphatidyl-1D-myo-inositol (1-18:0, 2-18:1) [endoplasmic reticulum membrane]. PI synthase (1-18:0, 2-18:1), ER membrane (No1), encoded by PIS1 [Q6CQR2_KLULA].
- diphosphate [endoplasmic reticulum membrane] + CDP-diacylglycerol (1-18:0, 2-18:1) [endoplasmic reticulum membrane] + 3.1141e-05 prot_Q6CIR2 [cytoplasm] -> H+ [endoplasmic reticulum membrane] + phosphatidate (1-18:0, 2-18:1) [endoplasmic reticulum membrane] + CTP [endoplasmic reticulum membrane]. CDP-diacylglycerol synthase (1-18:0, 2-18:1), ER membrane (reversible) (No1), encoded by CDS1 [Q6CIR2_KLULA].
- H+ [endoplasmic reticulum membrane] + phosphatidate (1-18:1, 2-18:1) [endoplasmic reticulum membrane] + CTP [endoplasmic reticulum membrane] + 3.1141e-05 prot_Q6CIR2 [cytoplasm] -> diphosphate [endoplasmic reticulum membrane] + CDP-diacylglycerol (1-18:1, 2-18:1) [endoplasmic reticulum membrane]. CDP-diacylglycerol synthase (1-18:1, 2-18:1), ER membrane (No1), encoded by CDS1 [Q6CIR2_KLULA].
- CDP-diacylglycerol (1-18:1, 2-18:1) [endoplasmic reticulum membrane] + myo-inositol [endoplasmic reticulum membrane] + 0.00061275 prot_Q6CQR2 [cytoplasm] -> H+ [endoplasmic reticulum membrane] + CMP [endoplasmic reticulum membrane] + 1-phosphatidyl-1D-myo-inositol (1-18:1, 2-18:1) [endoplasmic reticulum membrane]. PI synthase (1-18:1, 2-18:1), ER membrane (No1), encoded by PIS1 [Q6CQR2_KLULA].
- diphosphate [endoplasmic reticulum membrane] + CDP-diacylglycerol (1-18:1, 2-18:1) [endoplasmic reticulum membrane] + 3.1141e-05 prot_Q6CIR2 [cytoplasm] -> H+ [endoplasmic reticulum membrane] + phosphatidate (1-18:1, 2-18:1) [endoplasmic reticulum membrane] + CTP [endoplasmic reticulum membrane]. CDP-diacylglycerol synthase (1-18:1, 2-18:1), ER membrane (reversible) (No1), encoded by CDS1 [Q6CIR2_KLULA].
- phosphatidate (1-16:0, 2-16:1) [mitochondrial membrane] + CTP [mitochondrial membrane] + H+ [mitochondrial membrane] + 3.1141e-05 prot_Q6CIR2 [cytoplasm] -> diphosphate [mitochondrial membrane] + CDP-diacylglycerol (1-16:0, 2-16:1) [mitochondrial membrane]. CDP-diacylglycerol synthase (1-16:0, 2-16:1), mitochondrial membrane (No1), encoded by CDS1 [Q6CIR2_KLULA].
- diphosphate [mitochondrial membrane] + CDP-diacylglycerol (1-16:0, 2-16:1) [mitochondrial membrane] + 3.1141e-05 prot_Q6CIR2 [cytoplasm] -> phosphatidate (1-16:0, 2-16:1) [mitochondrial membrane] + CTP [mitochondrial membrane] + H+ [mitochondrial membrane]. CDP-diacylglycerol synthase (1-16:0, 2-16:1), mitochondrial membrane (reversible) (No1), encoded by CDS1 [Q6CIR2_KLULA].
- CTP [mitochondrial membrane] + H+ [mitochondrial membrane] + phosphatidate (1-16:1, 2-16:1) [mitochondrial membrane] + 3.1141e-05 prot_Q6CIR2 [cytoplasm] -> diphosphate [mitochondrial membrane] + CDP-diacylglycerol (1-16:1, 2-16:1) [mitochondrial membrane]. CDP-diacylglycerol synthase (1-16:1, 2-16:1), mitochondrial membrane (No1), encoded by CDS1 [Q6CIR2_KLULA].
- diphosphate [mitochondrial membrane] + CDP-diacylglycerol (1-16:1, 2-16:1) [mitochondrial membrane] + 3.1141e-05 prot_Q6CIR2 [cytoplasm] -> CTP [mitochondrial membrane] + H+ [mitochondrial membrane] + phosphatidate (1-16:1, 2-16:1) [mitochondrial membrane]. CDP-diacylglycerol synthase (1-16:1, 2-16:1), mitochondrial membrane (reversible) (No1), encoded by CDS1 [Q6CIR2_KLULA].
- CTP [mitochondrial membrane] + H+ [mitochondrial membrane] + phosphatidate (1-18:0, 2-16:1) [mitochondrial membrane] + 3.1141e-05 prot_Q6CIR2 [cytoplasm] -> diphosphate [mitochondrial membrane] + CDP-diacylglycerol (1-18:0, 2-16:1) [mitochondrial membrane]. CDP-diacylglycerol synthase (1-18:0, 2-16:1), mitochondrial membrane (No1), encoded by CDS1 [Q6CIR2_KLULA].
- diphosphate [mitochondrial membrane] + CDP-diacylglycerol (1-18:0, 2-16:1) [mitochondrial membrane] + 3.1141e-05 prot_Q6CIR2 [cytoplasm] -> CTP [mitochondrial membrane] + H+ [mitochondrial membrane] + phosphatidate (1-18:0, 2-16:1) [mitochondrial membrane]. CDP-diacylglycerol synthase (1-18:0, 2-16:1), mitochondrial membrane (reversible) (No1), encoded by CDS1 [Q6CIR2_KLULA].
- CTP [mitochondrial membrane] + H+ [mitochondrial membrane] + phosphatidate (1-18:1, 2-16:1) [mitochondrial membrane] + 3.1141e-05 prot_Q6CIR2 [cytoplasm] -> diphosphate [mitochondrial membrane] + CDP-diacylglycerol (1-18:1, 2-16:1) [mitochondrial membrane]. CDP-diacylglycerol synthase (1-18:1, 2-16:1), mitochondrial membrane (No1), encoded by CDS1 [Q6CIR2_KLULA].
- diphosphate [mitochondrial membrane] + CDP-diacylglycerol (1-18:1, 2-16:1) [mitochondrial membrane] + 3.1141e-05 prot_Q6CIR2 [cytoplasm] -> CTP [mitochondrial membrane] + H+ [mitochondrial membrane] + phosphatidate (1-18:1, 2-16:1) [mitochondrial membrane]. CDP-diacylglycerol synthase (1-18:1, 2-16:1), mitochondrial membrane (reversible) (No1), encoded by CDS1 [Q6CIR2_KLULA].
- CTP [mitochondrial membrane] + H+ [mitochondrial membrane] + phosphatidate (1-16:0, 2-18:1) [mitochondrial membrane] + 3.1141e-05 prot_Q6CIR2 [cytoplasm] -> diphosphate [mitochondrial membrane] + CDP-diacylglycerol (1-16:0, 2-18:1) [mitochondrial membrane]. CDP-diacylglycerol synthase (1-16:0, 2-18:1), mitochondrial membrane (No1), encoded by CDS1 [Q6CIR2_KLULA].
- diphosphate [mitochondrial membrane] + CDP-diacylglycerol (1-16:0, 2-18:1) [mitochondrial membrane] + 3.1141e-05 prot_Q6CIR2 [cytoplasm] -> CTP [mitochondrial membrane] + H+ [mitochondrial membrane] + phosphatidate (1-16:0, 2-18:1) [mitochondrial membrane]. CDP-diacylglycerol synthase (1-16:0, 2-18:1), mitochondrial membrane (reversible) (No1), encoded by CDS1 [Q6CIR2_KLULA].
- CTP [mitochondrial membrane] + H+ [mitochondrial membrane] + phosphatidate (1-16:1, 2-18:1) [mitochondrial membrane] + 3.1141e-05 prot_Q6CIR2 [cytoplasm] -> diphosphate [mitochondrial membrane] + CDP-diacylglycerol (1-16:1, 2-18:1) [mitochondrial membrane]. CDP-diacylglycerol synthase (1-16:1, 2-18:1), mitochondrial membrane (No1), encoded by CDS1 [Q6CIR2_KLULA].
- diphosphate [mitochondrial membrane] + CDP-diacylglycerol (1-16:1, 2-18:1) [mitochondrial membrane] + 3.1141e-05 prot_Q6CIR2 [cytoplasm] -> CTP [mitochondrial membrane] + H+ [mitochondrial membrane] + phosphatidate (1-16:1, 2-18:1) [mitochondrial membrane]. CDP-diacylglycerol synthase (1-16:1, 2-18:1), mitochondrial membrane (reversible) (No1), encoded by CDS1 [Q6CIR2_KLULA].